DUMP biosynthesis in Mariniflexile fucanivorans

Class: Pyrimidine metabolism. Proteins placed by automatic annotation (unreviewed entries).

Sub-pathway: dUMP from dCTP (dUTP route)
Step 2 of 2: dUTP diphosphatase (EC 3.6.1.23). Genes: dut (EV196_101639, A0A4R1RS69)
  dUTP + H2O = dUMP + diphosphate + H(+) [RHEA:10248]
